Organism: Micromonospora pattaloongensis. Proteins placed by automatic annotation (unreviewed entries).

Sub-pathway: CDP-diacylglycerol from sn-glycerol 3-phosphate
Step 3 of 3: phosphatidate cytidylyltransferase (EC 2.7.7.41). Genes: SAMN05444365_102573 (A0A1H3KP42)
  a 1,2-diacyl-sn-glycero-3-phosphate + CTP + H(+) = a CDP-1,2-diacyl-sn-glycerol + diphosphate [RHEA:16229]

Pathway: CDP-diacylglycerol biosynthesis (phospholipid metabolism) in Micromonospora pattaloongensis.
